Organism: Desulfurivibrio alkaliphilus AHT 2, genome GCF_000092205.1 (Thermodesulfobacteriota); 8 of 16 orthologous groups of one pathway present.

- GltA, Citrate synthase (COG0372; EC 2.3.3.16): DAAHT2_RS08425 (WP_013163875.1, 433 aa)
- AcnA, Aconitase A (COG1048; EC 4.2.1.3): DAAHT2_RS08730 (WP_013163931.1, 641 aa)
- IcdM, Isocitrate dehydrogenase (COG2838; EC 1.1.1.42): DAAHT2_RS06300 (WP_013163462.1, 741 aa)
- LeuB, Isocitrate dehydrogenase (COG0473; EC 1.1.1.42): DAAHT2_RS04790 (WP_013163169.1, 357 aa)
- SdhA, Succinate dehydrogenase, flavoprotein subunit (COG1053; EC 1.3.5.1): DAAHT2_RS07525 (WP_013163693.1, 671 aa)
- TtdA, Fumarate hydratase class I, N-terminal domain (COG1951; EC 4.2.1.2): DAAHT2_RS06120 (WP_013163427.1, 278 aa)
- FumA, Fumarate hydratase class I, C-terminal domain (COG1838; EC 4.2.1.2): DAAHT2_RS06115 (WP_049824371.1, 203 aa)
- Mdh, Malate dehydrogenase (COG0039; EC 1.1.1.37): DAAHT2_RS04815 (WP_013163174.1, 309 aa)
Not found in this genome: AcnB (COG1049), Icd (COG0538), SucA (COG0567), SucD (COG0074), SucC (COG0045), SdhB/FrdB (COG0479), FumC (COG0114), AllD (COG2055)

Pathway or system: TCA cycle.
